Organism: Moraxella cuniculi DSM 21768. Proteins placed by automatic annotation (unreviewed entries).

Sub-pathway: protein N(6)-(lipoyl)lysine from octanoyl-[acyl-carrier-protein]
Step 1 of 2: lipoyl(octanoyl) transferase (EC 2.3.1.181). Genes: lipB (SAMN02745664_10519, A0A1N7EGY1)
  octanoyl-[ACP] + L-lysyl-[protein] = N(6)-octanoyl-L-lysyl-[protein] + holo-[ACP] + H(+) [RHEA:17665]
Step 2 of 2: lipoyl synthase (EC 2.8.1.8). Genes: lipA (SAMN02745664_12218, A0A1N7G2R9)
  [[Fe-S] cluster scaffold protein carrying a second [4Fe-4S](2+) cluster] + N(6)-octanoyl-L-lysyl-[protein] + 2 oxidized [2Fe-2S]-[ferredoxin] + 2 S-adenosyl-L-methionine + 4 H(+) = [[Fe-S] cluster scaffold protein] + N(6)-[(R)-dihydrolipoyl]-L-lysyl-[protein] + 4 Fe(3+) + 2 hydrogen sulfide + 2 5'-deoxyadenosine + 2 L-methionine + 2 reduced [2Fe-2S]-[ferredoxin] [RHEA:16585]

Pathway: protein lipoylation via endogenous pathway (protein modification) in Moraxella cuniculi DSM 21768.
